Cell cycle

Organism: Aegilops umbellulata
Source: Plant Reactome R-AUM-9640670; GO: cell cycle (GO:0007049)

Inferred computationally, by protein orthology, from the curated rice pathway; names of forms and residue numbers follow that pathway's proteins.

Part of: Cellular processes
Child pathways:
- Mitosis

Participating genes (sub-pathways included) (71): AeUmb.TA1851.r1.1UG0002910, AeUmb.TA1851.r1.1UG0008630, AeUmb.TA1851.r1.1UG0009520, AeUmb.TA1851.r1.1UG0012360, AeUmb.TA1851.r1.1UG0013840, AeUmb.TA1851.r1.1UG0013910, AeUmb.TA1851.r1.1UG0014740, AeUmb.TA1851.r1.1UG0016350, AeUmb.TA1851.r1.1UG0016430, AeUmb.TA1851.r1.1UG0023930, AeUmb.TA1851.r1.1UG0025650, AeUmb.TA1851.r1.1UG0027420, AeUmb.TA1851.r1.1UG0029380, AeUmb.TA1851.r1.1UG0034030, AeUmb.TA1851.r1.2UG0002200, AeUmb.TA1851.r1.2UG0008750, AeUmb.TA1851.r1.2UG0014720, AeUmb.TA1851.r1.2UG0022470, AeUmb.TA1851.r1.2UG0025980, AeUmb.TA1851.r1.2UG0029440, AeUmb.TA1851.r1.2UG0030880, AeUmb.TA1851.r1.2UG0050460, AeUmb.TA1851.r1.2UG0050500, AeUmb.TA1851.r1.2UG0051520, AeUmb.TA1851.r1.3UG0001130, AeUmb.TA1851.r1.3UG0002810, AeUmb.TA1851.r1.3UG0010460, AeUmb.TA1851.r1.3UG0016760, AeUmb.TA1851.r1.3UG0017040, AeUmb.TA1851.r1.3UG0022070, AeUmb.TA1851.r1.3UG0026110, AeUmb.TA1851.r1.3UG0027240, AeUmb.TA1851.r1.3UG0029850, AeUmb.TA1851.r1.4UG0000860, AeUmb.TA1851.r1.4UG0004710, AeUmb.TA1851.r1.4UG0005960, AeUmb.TA1851.r1.4UG0009570, AeUmb.TA1851.r1.4UG0009660, AeUmb.TA1851.r1.4UG0021900, AeUmb.TA1851.r1.4UG0036150, AeUmb.TA1851.r1.4UG0041120, AeUmb.TA1851.r1.5UG0009760, AeUmb.TA1851.r1.5UG0012650, AeUmb.TA1851.r1.5UG0013410, AeUmb.TA1851.r1.5UG0015110, AeUmb.TA1851.r1.5UG0016930, AeUmb.TA1851.r1.5UG0021050, AeUmb.TA1851.r1.5UG0025460, AeUmb.TA1851.r1.5UG0025480, AeUmb.TA1851.r1.5UG0031260, AeUmb.TA1851.r1.5UG0033500, AeUmb.TA1851.r1.5UG0039690, AeUmb.TA1851.r1.5UG0042630, AeUmb.TA1851.r1.5UG0048900, AeUmb.TA1851.r1.5UG0050120, AeUmb.TA1851.r1.6UG0001910, AeUmb.TA1851.r1.6UG0004760, AeUmb.TA1851.r1.6UG0007300, AeUmb.TA1851.r1.6UG0007410, AeUmb.TA1851.r1.6UG0010190, AeUmb.TA1851.r1.6UG0019810, AeUmb.TA1851.r1.6UG0021480, AeUmb.TA1851.r1.6UG0042350, AeUmb.TA1851.r1.6UG0044890, AeUmb.TA1851.r1.7UG0001800, AeUmb.TA1851.r1.7UG0007020, AeUmb.TA1851.r1.7UG0018980, AeUmb.TA1851.r1.7UG0023100, AeUmb.TA1851.r1.7UG0024920, AeUmb.TA1851.r1.7UG0030580, AeUmb.TA1851.r1.7UG0032560